Organism: Manacus vitellinus. Proteins placed by automatic annotation (unreviewed entries).

Member: phosphatidate phosphatase (EC 3.1.3.4); diacylglycerol diphosphate phosphatase (EC 3.6.1.75). Genes: N305_01457 (A0A093QL85)
  a 1,2-diacyl-sn-glycero-3-phosphate + H2O = a 1,2-diacyl-sn-glycerol + phosphate [RHEA:27429]
  a 1,2-diacyl-sn-glycerol 3-diphosphate + H2O = a 1,2-diacyl-sn-glycero-3-phosphate + phosphate + H(+) [RHEA:27449]
  1-(9Z-octadecenoyl)-sn-glycero-3-phosphate + H2O = 1-(9Z-octadecenoyl)-sn-glycerol + phosphate [RHEA:39835]
  1,2-dioctanoyl-sn-glycero-3-diphosphate + H2O = 1,2-dioctanoyl-sn-glycero-3-phosphate + phosphate + H(+) [RHEA:42856]
  1,2-dioctanoyl-sn-glycero-3-phosphate + H2O = 1,2-dioctanoyl-sn-glycerol + phosphate [RHEA:42860]
Member: phosphatidate phosphatase (EC 3.1.3.4); diacylglycerol diphosphate phosphatase (EC 3.6.1.75); 2-lysophosphatidate phosphatase (EC 3.1.3.106). Genes: N305_06152 (A0A093QH00)
  a 1,2-diacyl-sn-glycero-3-phosphate + H2O = a 1,2-diacyl-sn-glycerol + phosphate [RHEA:27429]
  N-(octanoyl)-sphing-4-enine-1-phosphate + H2O = N-octanoylsphing-4-enine + phosphate [RHEA:62040]
  sphing-4-enine 1-phosphate + H2O = sphing-4-enine + phosphate [RHEA:27518]
  N-(9Z-octadecenoyl)-ethanolamine phosphate + H2O = N-(9Z-octadecenoyl) ethanolamine + phosphate [RHEA:62160]
  1,2-di-(9Z-octadecenoyl)-sn-glycero-3-phosphate + H2O = 1,2-di-(9Z-octadecenoyl)-sn-glycerol + phosphate [RHEA:43244]
  1,2-dihexadecanoyl-sn-glycero-3-phosphate + H2O = 1,2-dihexadecanoyl-sn-glycerol + phosphate [RHEA:43236]
  a monoacyl-sn-glycero-3-phosphate + H2O = a monoacylglycerol + phosphate [RHEA:46736]
  (9Z)-octadecenoyl-sn-glycero-3-phosphate + H2O = (9Z-octadecenoyl)-glycerol + phosphate [RHEA:50884]
  an N-acylsphing-4-enine 1-phosphate + H2O = an N-acylsphing-4-enine + phosphate [RHEA:33743]
  1-(9Z-octadecenoyl)-sn-glycero-3-phosphate + H2O = 1-(9Z-octadecenoyl)-sn-glycerol + phosphate [RHEA:39835]
  a 1,2-diacyl-sn-glycerol 3-diphosphate + H2O = a 1,2-diacyl-sn-glycero-3-phosphate + phosphate + H(+) [RHEA:27449]
  a 1-acyl-sn-glycero-3-phosphate + H2O = a 1-acyl-sn-glycerol + phosphate [RHEA:33155]
  1-hexadecanoyl-2-(9Z-octadecenoyl)-sn-glycero-3-phosphate + H2O = 1-hexadecanoyl-2-(9Z-octadecenoyl)-sn-glycerol + phosphate [RHEA:41255]
Other members. Genes: N305_09165 (A0A093PHM9), N305_03398 (A0A093PKZ4)

Pathway: phospholipid metabolism (lipid metabolism) in Manacus vitellinus.
